# Glycerolipid metabolism - Yersinia hibernica CFS1934
KEGG pathway yhi00561
Organism: Yersinia hibernica CFS1934 (Prokaryotes > Bacteria > Enterobacteria > Yersinia)
Derived from the reference map by orthology, which does not show that the pathway is active here.
Class: Metabolism > Lipid metabolism

Reactions
* sn-Glycerol 3-phosphate => 1-Acyl-sn-glycerol 3-phosphate. sn-Glycerol 3-phosphate + Acyl-CoA <=> 1-Acyl-sn-glycerol 3-phosphate + CoA (R00851, EC 2.3.1.15). Catalysed by glycerol-3-phosphate O-acyltransferase: plsB (D5F51_20415).
* 1-Acyl-sn-glycerol 3-phosphate => Phosphatidate. Phosphatidate + CoA <=> 1-Acyl-sn-glycerol 3-phosphate + Acyl-CoA (R02241, EC 2.3.1.51). Catalysed by 1-acyl-sn-glycerol-3-phosphate acyltransferase: D5F51_19375.
* Glycerol => sn-Glycerol 3-phosphate. ATP + Glycerol <=> ADP + sn-Glycerol 3-phosphate (R00847, EC 2.7.1.30). Catalysed by glycerol kinase: glpK (D5F51_00505), D5F51_14735.
* Acyl phosphate + sn-Glycerol 3-phosphate => 1-Acyl-sn-glycerol 3-phosphate. Acyl phosphate + sn-Glycerol 3-phosphate <=> 1-Acyl-sn-glycerol 3-phosphate + Orthophosphate (R12241, EC 2.3.1.275). Catalysed by acyl phosphate:glycerol-3-phosphate acyltransferase: plsY (D5F51_19490).
* 1,2-Diacyl-sn-glycerol => Phosphatidate. ATP + 1,2-Diacyl-sn-glycerol <=> ADP + Phosphatidate (R02240, EC 2.7.1.107). Catalysed by diacylglycerol kinase (ATP): D5F51_20410.
* Glycerol <=> Glycerone. Glycerol + NAD+ <=> Glycerone + NADH + H+ (R01034, EC 1.1.1.6). Catalysed by glycerol dehydrogenase: D5F51_03040.
* Glycerone => Glycerone phosphate. Phosphoenolpyruvate + Glycerone <=> Pyruvate + Glycerone phosphate (R01012, EC 2.7.1.121). Catalysed by phosphoenolpyruvate---glycerone phosphotransferase subunit DhaK: dhaK (D5F51_03045); phosphoenolpyruvate---glycerone phosphotransferase subunit DhaL: D5F51_03050; phosphoenolpyruvate---glycerone phosphotransferase subunit DhaM: dhaM (D5F51_03055).
* D-Glycerate => 2-Phospho-D-glycerate. D-Glycerate + ATP <=> 2-Phospho-D-glycerate + ADP (R08572, EC 2.7.1.165). Catalysed by glycerate 2-kinase: D5F51_01970.
* Glycerol <=> D-Glyceraldehyde. Glycerol + NADP+ <=> D-Glyceraldehyde + NADPH + H+ (R01041, EC 1.1.1.2). Catalysed by alcohol dehydrogenase (NADP+): D5F51_19710.
* Acyl-[acyl-carrier protein] => Acyl phosphate. Acyl-[acyl-carrier protein] + Orthophosphate <=> Acyl phosphate + Acyl-carrier protein (R12240, EC 2.3.1.274). Catalysed by phosphate acyltransferase: plsX (D5F51_06485).
